Organism: Streptomyces ipomoeae 91-03. Proteins placed by automatic annotation (unreviewed entries).

Member: enoyl-[acyl-carrier-protein] reductase (NADH) (EC 1.3.1.9). Genes: STRIP9103_09727 (L1L0R1)
  a 2,3-saturated acyl-[ACP] + NAD(+) = a (2E)-enoyl-[ACP] + NADH + H(+) [RHEA:10240]
Other members. Genes: STRIP9103_01898 (L1L6G3)

Pathway: mycolic acid biosynthesis (lipid metabolism) in Streptomyces ipomoeae 91-03.
